Pathway: Oxidative phosphorylation - Candidatus Minimicrobia naudis
KEGG pathway mnd00190
Organism: Candidatus Minimicrobia naudis (Prokaryotes > Bacteria > Bacteria incertae sedis > Minimicrobia)
Derived from the reference map by orthology, which does not show that the pathway is active here.
Only part of this genome's gene assignments is listed here.
Class: Metabolism > Energy metabolism

Genes
KOY48_02165: F0F1 ATP synthase subunit A [K02108]
